A KEGG organism pathway
Organism: Cavia porcellus (domestic guinea pig) (Eukaryotes > Animals > Mammals > Rodents)
Projected from a reference pathway through KEGG orthologs, so not all of it need apply to this organism.

## Genes
Ide (100719651): insulin-degrading enzyme isoform X1 [K01408; EC 3.4.24.56]
Tnfrsf14 (100733551): tumor necrosis factor receptor superfamily member 14 [K05152]
Nectin1 (100724766): poliovirus receptor-related protein 1 [K06081]
Itga5 (100725679): integrin alpha-5 [K06484]
Itgb3 (100731365): LOW QUALITY PROTEIN: integrin beta-3 [K06493]
Nectin2 (100730603): nectin-2 isoform X1 [K06531]
Igf2r (100725901): insulin-like growth factor 2 receptor [K06564]
Pilra (100715696): paired immunoglobulin-like type 2 receptor [K15411]
100715981: paired immunoglobulin-like type 2 receptor [K15411]

The pathway described above: Virion - Herpesvirus - Cavia porcellus (domestic guinea pig)
KEGG pathway cpoc03266
Class: Genetic Information Processing > Information processing in viruses
